Pathway: Cobalamin transport and metabolism - Salmo trutta (river trout)
KEGG pathway stru04980
Organism: Salmo trutta (river trout) (Eukaryotes > Animals > Fishes > other Teleostei)
Projected from a reference pathway through KEGG orthologs, so not all of it need apply to this organism.
Class: Organismal Systems > Digestive system

[Interactions and regulation (reference wiring, genes placed by orthology)]
* znf76 group (znf76, znf143b, 115167069 [ZNF143_76], 115203255 [ZNF143_76]) binds hcfc1a group (hcfc1a, hcfc1b, 115168733 [HCFC1], 115207585 [HCFC1]).
* znf76 group is linked to 115167204 [THAP11]/115203131 [THAP11] (relation type not given).
* hcfc1a group induces expression of mmachc.
* mmab activates Cob(II)alamin by binding.
* Cobamide coenzyme activates mmut.
* Cobamide coenzyme binds mmaa.
* mmaa binds mmut.
* 115200189 [TCN2] binds Cyanocobalamin/Methylcobalamin/Cobamide coenzyme.
* 115200189 [TCN2] dissociates from Cyanocobalamin/Methylcobalamin/Cobamide coenzyme.
* Hydroxocobalamin/Cyanocobalamin/Methylcobalamin activates mmachc by binding.
* Cob(II)alamin binds mmadhc/115155539 [MMADHC]/115188780 [MMADHC].
* Cob(II)alamin activates mmadhc/115155539 [MMADHC]/115188780 [MMADHC] by binding.
* mmadhc/115155539 [MMADHC]/115188780 [MMADHC] changes state to Cob(II)alamin.

[Genes]
* 115190126: methionine synthase-like isoform X1 [K00548; EC 2.1.1.13]
* 115190130: methionine synthase-like isoform X1 [K00548; EC 2.1.1.13]
* mmab (115199807): cob(I)alamin adenosyltransferase [K00798; EC 2.5.1.17]
* mmut (115174467): methylmalonyl-CoA mutase, mitochondrial [K01847; EC 5.4.99.2]
* abcd4 (115152611): ATP-binding cassette sub-family D member 4 isoform X1 [K05678; EC 7.6.2.8]
* mmaa (115191791): GTPase [K07588; EC 3.6.5.-]
* 115147330: peroxiredoxin-1-like [K13279; EC 1.11.1.24]
* 115157276: peroxiredoxin [K13279; EC 1.11.1.24]
* 115169524: peroxiredoxin-1-like [K13279; EC 1.11.1.24]
* 115178400: peroxiredoxin-1-like [K13279; EC 1.11.1.24]
* 115201535: peroxiredoxin-like [K13279; EC 1.11.1.24]
* 115152787: probable lysosomal cobalamin transporter [K14617]
* mmachc (115158449): cyanocobalamin reductase (cyanide-eliminating) / alkylcobalamin dealkylase [K14618; EC 1.16.1.6, 2.5.1.151]
* 115200189: transcobalamin-2-like isoform X1 [K14619]
* hcfc1a (115150843): host cell factor 1-like isoform X1 [K14966]
* hcfc1b (115165281): host cell factor 1-like isoform X1 [K14966]
* 115168733: host cell factor 1-like isoform X1 [K14966]
* 115207585: host cell factor 1-like isoform X1 [K14966]
* znf76 (115150294): zinc finger protein 76 isoform X1 [K20828]
* 115167069: zinc finger protein 143-like isoform X1 [K20828]
* znf143b (115192811): zinc finger protein 143-like isoform X1 [K20828]
* 115203255: zinc finger protein 143-like isoform X1 [K20828]
* 115167204: THAP domain-containing protein 11-like [K23211]
* 115203131: THAP domain-containing protein 11-like [K23211]
* 115155539: methylmalonic aciduria and homocystinuria type D protein, mitochondrial-like isoform X1 [K26006]
* mmadhc (115160854): methylmalonic aciduria and homocystinuria type D protein, mitochondrial [K26006]
* 115188780: methylmalonic aciduria and homocystinuria type D homolog, mitochondrial-like [K26006]
